A KEGG organism pathway
Organism: Aeromonas jandaei (Prokaryotes > Bacteria > other Gammaproteobacteria > Aeromonas)
Projected from a reference pathway through KEGG orthologs, so not all of it need apply to this organism.
Only part of this genome's gene assignments is listed here.

## Reaction sequence 1 (genes listed for only part of it)
1) Pyruvate => (R)-2-Methylmalate. Reaction R07399.
2) (R)-2-Methylmalate <=> 2-Methylmaleate. (R)-2-Methylmalate <=> 2-Methylmaleate + H2O (R03896, EC 4.2.1.35). Catalysed by 3-isopropylmalate/(R)-2-methylmalate dehydratase large subunit: leuC (I6H43_07045); 3-isopropylmalate/(R)-2-methylmalate dehydratase small subunit: leuD (I6H43_07050).
3) 2-Methylmaleate <=> D-erythro-3-Methylmalate. 2-Methylmaleate + H2O <=> D-erythro-3-Methylmalate (R03898, EC 4.2.1.35). Catalysed by 3-isopropylmalate/(R)-2-methylmalate dehydratase large subunit: leuC; 3-isopropylmalate/(R)-2-methylmalate dehydratase small subunit: leuD.
4) D-erythro-3-Methylmalate <=> 2-Oxobutanoate. 2-Oxobutanoate + CO2 + NADH + H+ <=> D-erythro-3-Methylmalate + NAD+ (R00994, EC 1.1.1.85). Catalysed by 3-isopropylmalate dehydrogenase: leuB (I6H43_07040).

## Further reactions
* Pyruvate => (S)-2-Acetolactate. (S)-2-Acetolactate + CO2 <=> 2 Pyruvate (R00226, EC 2.2.1.6). Catalysed by acetolactate synthase I/II/III large subunit: alsS (I6H43_05120), I6H43_07010, I6H43_09930; acetolactate synthase I/III small subunit: ilvN (I6H43_07005); acetolactate synthase II small subunit: ilvM (I6H43_09925).
* (S)-2-Acetolactate => (R)-Acetoin. (S)-2-Acetolactate <=> (R)-Acetoin + CO2 (R02948, EC 4.1.1.5). Catalysed by acetolactate decarboxylase: budA (I6H43_05125).
* Itaconate <=> Itaconyl-CoA. ATP + Itaconate + CoA <=> ADP + Orthophosphate + Itaconyl-CoA (R02404, EC 6.2.1.5). Catalysed by succinyl-CoA synthetase alpha subunit: sucD (I6H43_01310); succinyl-CoA synthetase beta subunit: sucC (I6H43_01315).

Name of this pathway: C5-Branched dibasic acid metabolism - Aeromonas jandaei
KEGG pathway ajd00660
Class: Metabolism > Carbohydrate metabolism
